# Predicted complex ANKRD10-DPP8-DPP9
Organism: Homo sapiens
Complex Portal accession: CPX-18612

Components:
DPP8 (Dipeptidyl peptidase 8, UniProt Q6V1X1)
DPP9 (Dipeptidyl peptidase 9, UniProt Q86TI2)
ANKRD10 (Ankyrin repeat domain-containing protein 10, UniProt Q9NXR5)

hu.MAP: huMAP3_09123.1
Evidence: machine learning method evidence used in automatic assertion (ECO:0008004)